# Glycosaminoglycan degradation - Bucephala clangula (common goldeneye)
KEGG pathway bcla00531
Organism: Bucephala clangula (common goldeneye) (Eukaryotes > Animals > Birds > Anseriformes)
Projected from a reference pathway through KEGG orthologs, so not all of it need apply to this organism.
Only part of this genome's gene assignments is listed here.
Class: Metabolism > Glycan biosynthesis and metabolism

[Heparan sulfate degradation (module M00078, partly present)]
1) Heparan sulfate <=> (GlcA)2 (GlcN)1 (GlcNAc)1 (LIdoA)1 (S)4. Heparan sulfate + H2O <=> Heparan sulfate + G13034 (R07811, EC 3.2.1.166, 3.2.1.-). Catalysed by heparanase: HPSE (308443180); heparanase 2: HPSE2 (308446196).
2) (GlcA)2 (GlcN)1 (GlcNAc)1 (LIdoA)1 (S)4 => (GlcA)2 (GlcN)1 (GlcNAc)1 (LIdoA)1 (S)3. Reaction R07812.
3) (GlcA)2 (GlcN)1 (GlcNAc)1 (LIdoA)1 (S)3 => (GlcA)2 (GlcN)1 (GlcNAc)1 (S)3. G13035 + H2O <=> G13036 + L-Iduronic acid (R07813, EC 3.2.1.76). Catalysed by L-iduronidase: IDUA (308454938).
4) (GlcA)2 (GlcN)1 (GlcNAc)1 (S)3 => (GlcA)2 (GlcN)1 (GlcNAc)1 (S)2. Reaction R07814.
5) (GlcA)2 (GlcN)1 (GlcNAc)1 (S)2 => (GlcA)2 (GlcNAc)2 (S)2. Acetyl-CoA + G13037 <=> CoA + G13038 (R07815, EC 2.3.1.78). Catalysed by heparan-alpha-glucosaminide N-acetyltransferase: HGSNAT (308443202).
6) (GlcA)2 (GlcNAc)2 (S)2 => (GlcA)2 (GlcNAc)1 (S)2. Reaction R07816.
7) (GlcA)2 (GlcNAc)1 (S)2 => (GlcA)2 (GlcNAc)1 (S)1. Reaction R07817.
8) (GlcA)2 (GlcNAc)1 (S)1 => (GlcA)1 (GlcNAc)1 (S)1. G13040 + H2O <=> G09660 + D-Glucuronate (R07818, EC 3.2.1.31). Catalysed by beta-glucuronidase: GUSB (308451734).
9) (GlcA)1 (GlcNAc)1 (S)1 => (GlcA)1 (GlcNAc)1. G09660 + H2O <=> G02632 + Sulfate (R07819, EC 3.1.6.14). Catalysed by N-acetylglucosamine-6-sulfatase: GNS (308441688).

[Keratan sulfate degradation (module M00079, partly present)]
1) Keratan sulfate => (Gal)2 (GlcNAc)2 (S)3. Reaction R07805.
2) (Gal)2 (GlcNAc)2 (S)3 => (Gal)2 (GlcNAc)2 (S)2. G01945 + H2O <=> G01977 + Sulfate (R07806, EC 3.1.6.4). Catalysed by N-acetylgalactosamine-6-sulfatase: GALNS (308448655).
3) (Gal)2 (GlcNAc)2 (S)2 => (Gal)1 (GlcNAc)2 (S)2. G01977 + H2O <=> G13073 + D-Galactose (R07807, EC 3.2.1.23). Catalysed by beta-galactosidase: GLB1 (308440708).
4) (Gal)1 (GlcNAc)2 (S)2 => (Gal)1 (GlcNAc)2 (S)1. G13073 + H2O <=> G13074 + Sulfate (R07808, EC 3.1.6.14). Catalysed by N-acetylglucosamine-6-sulfatase: GNS.
5) (Gal)1 (GlcNAc)2 (S)1 => (Gal)1 (GlcNAc)1 (S)1. Reaction R07809.

[Further reactions]
- (GalNAc)2 (GlcA)1 (LIdoA)1 (S)2 => (GalNAc)2 (GlcA)1 (S)2. G13042 + H2O <=> G12336 + L-Iduronic acid (R07822, EC 3.2.1.76). Catalysed by L-iduronidase: IDUA.
- (GlcA)2 (GlcNAc)2 => (GlcA)1 (GlcNAc)2. G00526 + H2O <=> G00711 + D-Glucuronate (R10830, EC 3.2.1.31). Catalysed by beta-glucuronidase: GUSB.
